Organism: Marchantia polymorpha
Source: MapMan bin assignment (PLAZA 5.0)

Genes assigned to this bin (1):
- Mapoly0065s0018

MapMan bin: Coenzyme metabolism > coenzyme A biosynthesis > phosphopantetheine adenylyl transferase
Identifier: 7.4.5
Parent bin: Coenzyme metabolism > coenzyme A biosynthesis
